Multi-process regulation > circadian clock > morning element regulation > TCP20 activation factor
Arabidopsis thaliana, MapMan bin assignment (Mercator4 X4, Ensembl Plants 39)

Identifier: 27.1.4.2
Parent bin: Multi-process regulation > circadian clock > morning element regulation

Genes assigned to this bin (1):
- TCP20 (TEOSINTE BRANCHED 1, cycloidea, PCF (TCP)-domain family protein 20)
